Organism: Equus caballus

Ligands in cell-cell communication lists:
PTH (Parathyroid hormone): listed by ConnectomeDB2025; inferred from the human pair; PMID 12947048, 31594997, 9108031
PTH2: listed by ConnectomeDB2025; inferred from the human pair; PMID 11159842
PTHLH (Parathyroid hormone-related protein (Fragment)): listed by ConnectomeDB2025; inferred from the human pair; PMID 8702701, 9108031

Receptor: PTH1R